Glycerolipid metabolism in Rhipidura dahli

Class: Lipid metabolism. Proteins placed by automatic annotation (unreviewed entries).

Member: diacylglycerol kinase (ATP) (EC 2.7.1.107); alkylglycerol kinase (EC 2.7.1.93). Genes: Dgkq (RHIDAH_R04348, A0A7K9VST5)
  a 1,2-diacyl-sn-glycerol + ATP = a 1,2-diacyl-sn-glycero-3-phosphate + ADP + H(+) [RHEA:10272]
  1,2-di-(9Z-octadecenoyl)-sn-glycerol + ATP = 1,2-di-(9Z-octadecenoyl)-sn-glycero-3-phosphate + ADP + H(+) [RHEA:40327]
  1-octadecanoyl-2-(5Z,8Z,11Z,14Z-eicosatetraenoyl)-sn-glycerol + ATP = 1-octadecanoyl-2-(5Z,8Z,11Z,14Z-eicosatetraenoyl)-sn-glycero-3-phosphate + ADP + H(+) [RHEA:40323]
  1-O-alkyl-2-acyl-sn-glycerol + ATP = 1-O-alkyl-2-acyl-sn-glycero-3-phosphate + ADP + H(+) [RHEA:44072]
  a 1-O-alkyl-sn-glycerol + ATP = a 1-O-alkyl-sn-glycero-3-phosphate + ADP + H(+) [RHEA:16937]
  1-O-hexadecyl-2-acetyl-sn-glycerol + ATP = 1-O-hexadecyl-2-acetyl-sn-glycero-3-phosphate + ADP + H(+) [RHEA:41676]
  1-O-hexadecyl-sn-glycerol + ATP = 1-O-hexadecyl-sn-glycero-3-phosphate + ADP + H(+) [RHEA:41672]
Member: diacylglycerol kinase (ATP) (EC 2.7.1.107). Genes: Dgke (RHIDAH_R00687, A0A7K9WAB2)
  a 1,2-diacyl-sn-glycerol + ATP = a 1,2-diacyl-sn-glycero-3-phosphate + ADP + H(+) [RHEA:10272]
  1,2-di-(9Z-octadecenoyl)-sn-glycerol + ATP = 1,2-di-(9Z-octadecenoyl)-sn-glycero-3-phosphate + ADP + H(+) [RHEA:40327]
  1-octadecanoyl-2-(9Z,12Z)-octadecadienoyl-sn-glycerol + ATP = 1-octadecanoyl-2-(9Z,12Z-octadecadienoyl)-sn-glycero-3-phosphate + ADP + H(+) [RHEA:40339]
  1,2-di-(5Z,8Z,11Z,14Z)-eicosatetraenoyl-sn-glycerol + ATP = 1,2-di-(5Z,8Z,11Z,14Z)-eicosatetraenoyl-sn-glycero-3-phosphate + ADP + H(+) [RHEA:40351]
  1-eicosanoyl-2-(5Z,8Z,11Z,14Z)-eicosatetraenoyl-sn-glycerol + ATP = 1-eicosanoyl-2-(5Z,8Z,11Z,14Z)-eicosatetraenoyl-sn-glycero-3-phosphate + ADP + H(+) [RHEA:40331]
  1-hexadecanoyl-2-(5Z,8Z,11Z,14Z-eicosatetraenoyl)-sn-glycerol + ATP = 1-hexadecanoyl-2-(5Z,8Z,11Z,14Z-eicosatetraenoyl)-sn-glycero-3-phosphate + ADP + H(+) [RHEA:40335]
  1,2-di-(9Z,12Z-octadecadienoyl)-sn-glycerol + ATP = 1,2-di-(9Z,12Z-octadecadienoyl)-sn-glycero-3-phosphate + ADP + H(+) [RHEA:40355]
Member: diacylglycerol kinase (ATP) (EC 2.7.1.107). Genes: Dgkd (RHIDAH_R09309, A0A7K9W685), Dgkh (RHIDAH_R04804, A0A7K9W839)
  1,2-di-(9Z-octadecenoyl)-sn-glycerol + ATP = 1,2-di-(9Z-octadecenoyl)-sn-glycero-3-phosphate + ADP + H(+) [RHEA:40327]
  a 1,2-diacyl-sn-glycerol + ATP = a 1,2-diacyl-sn-glycero-3-phosphate + ADP + H(+) [RHEA:10272]
Member: diacylglycerol kinase (ATP) (EC 2.7.1.107); acylglycerol kinase (EC 2.7.1.94); ceramide kinase (EC 2.7.1.138). Genes: Agk (RHIDAH_R07653, A0A7K9WVJ5)
  1,2-di-(9Z-octadecenoyl)-sn-glycerol + ATP = 1,2-di-(9Z-octadecenoyl)-sn-glycero-3-phosphate + ADP + H(+) [RHEA:40327]
  a 1,2-diacyl-sn-glycerol + ATP = a 1,2-diacyl-sn-glycero-3-phosphate + ADP + H(+) [RHEA:10272]
  a monoacylglycerol + ATP = a monoacyl-sn-glycero-3-phosphate + ADP + H(+) [RHEA:19293]
  1-hexadecanoyl-sn-glycerol + ATP = 1-hexadecanoyl-sn-glycero-3-phosphate + ADP + H(+) [RHEA:43308]
  N-(hexanoyl)sphing-4-enine + ATP = N-hexanoylsphing-4-enine 1-phosphate + ADP + H(+) [RHEA:43312]
  2-(5Z,8Z,11Z,14Z-eicosatetraenoyl)-glycerol + ATP = 2-(5Z,8Z,11Z,14Z-eicosatetraenoyl)-sn-glycero-3-phosphate + ADP + H(+) [RHEA:43316]
  a 2-acylglycerol + ATP = a 2-acyl-sn-glycerol 3-phosphate + ADP + H(+) [RHEA:39847]
  a 1-acyl-sn-glycerol + ATP = a 1-acyl-sn-glycero-3-phosphate + ADP + H(+) [RHEA:33747]
  1-(5Z,8Z,11Z,14Z-eicosatetraenoyl)-sn-glycerol + ATP = 1-(5Z,8Z,11Z,14Z-eicosatetraenoyl)-sn-glycero-3-phosphate + ADP + H(+) [RHEA:43328]
  1-(9Z-octadecenoyl)-sn-glycerol + ATP = 1-(9Z-octadecenoyl)-sn-glycero-3-phosphate + ADP + H(+) [RHEA:41079]
  an N-acylsphing-4-enine + ATP = an N-acylsphing-4-enine 1-phosphate + ADP + H(+) [RHEA:17929]
Member: diacylglycerol kinase (ATP) (EC 2.7.1.107). Genes: Dgki (RHIDAH_R07652, A0A7K9WU35)
  1,2-di-(9Z-octadecenoyl)-sn-glycerol + ATP = 1,2-di-(9Z-octadecenoyl)-sn-glycero-3-phosphate + ADP + H(+) [RHEA:40327]
  a 1,2-diacyl-sn-glycerol + ATP = a 1,2-diacyl-sn-glycero-3-phosphate + ADP + H(+) [RHEA:10272]
  1-octadecanoyl-2-(5Z,8Z,11Z,14Z-eicosatetraenoyl)-sn-glycerol + ATP = 1-octadecanoyl-2-(5Z,8Z,11Z,14Z-eicosatetraenoyl)-sn-glycero-3-phosphate + ADP + H(+) [RHEA:40323]
Member: diacylglycerol kinase (ATP) (EC 2.7.1.107). Genes: Dgkb_0 (RHIDAH_R02336, A0A7K9W6X0), Dgkb_1 (RHIDAH_R09708, A0A7K9WNE2)
  1,2-di-(9Z-octadecenoyl)-sn-glycerol + ATP = 1,2-di-(9Z-octadecenoyl)-sn-glycero-3-phosphate + ADP + H(+) [RHEA:40327]
  a 1,2-diacyl-sn-glycerol + ATP = a 1,2-diacyl-sn-glycero-3-phosphate + ADP + H(+) [RHEA:10272]
  1-octadecanoyl-2-(5Z,8Z,11Z,14Z-eicosatetraenoyl)-sn-glycerol + ATP = 1-octadecanoyl-2-(5Z,8Z,11Z,14Z-eicosatetraenoyl)-sn-glycero-3-phosphate + ADP + H(+) [RHEA:40323]
  1,2-didecanoyl-sn-glycerol + ATP = 1,2-didecanoyl-sn-glycero-3-phosphate + ADP + H(+) [RHEA:43428]
Member: diacylglycerol kinase (ATP) (EC 2.7.1.107); alkylglycerol kinase (EC 2.7.1.93). Genes: Dgkz (RHIDAH_R06037, A0A7K9W8V6)
  1,2-di-(9Z-octadecenoyl)-sn-glycerol + ATP = 1,2-di-(9Z-octadecenoyl)-sn-glycero-3-phosphate + ADP + H(+) [RHEA:40327]
  a 1,2-diacyl-sn-glycerol + ATP = a 1,2-diacyl-sn-glycero-3-phosphate + ADP + H(+) [RHEA:10272]
  1-octadecanoyl-2-(5Z,8Z,11Z,14Z-eicosatetraenoyl)-sn-glycerol + ATP = 1-octadecanoyl-2-(5Z,8Z,11Z,14Z-eicosatetraenoyl)-sn-glycero-3-phosphate + ADP + H(+) [RHEA:40323]
  1,2-didecanoyl-sn-glycerol + ATP = 1,2-didecanoyl-sn-glycero-3-phosphate + ADP + H(+) [RHEA:43428]
  1-O-hexadecyl-2-acetyl-sn-glycerol + ATP = 1-O-hexadecyl-2-acetyl-sn-glycero-3-phosphate + ADP + H(+) [RHEA:41676]
  1-O-hexadecyl-sn-glycerol + ATP = 1-O-hexadecyl-sn-glycero-3-phosphate + ADP + H(+) [RHEA:41672]
  a 1-O-alkyl-sn-glycerol + ATP = a 1-O-alkyl-sn-glycero-3-phosphate + ADP + H(+) [RHEA:16937]
  1-O-alkyl-2-acyl-sn-glycerol + ATP = 1-O-alkyl-2-acyl-sn-glycero-3-phosphate + ADP + H(+) [RHEA:44072]
  1-O-hexadecyl-2-(9Z-octadecenoyl)-sn-glycerol + ATP = 1-O-hexadecyl-2-(9Z-octadecenoyl)-sn-glycero-3-phosphate + ADP + H(+) [RHEA:40407]
  1-O-hexadecyl-2-(5Z,8Z,11Z,14Z-eicosatetraenoyl)-sn-glycerol + ATP = 1-O-hexadecyl-2-(5Z,8Z,11Z,14Z-eicosatetraenoyl)-sn-glycero-3-phosphate + ADP + H(+) [RHEA:40403]
  1-hexadecanoyl-2-(9Z-octadecenoyl)-sn-glycerol + ATP = 1-hexadecanoyl-2-(9Z-octadecenoyl)-sn-glycero-3-phosphate + ADP + H(+) [RHEA:43416]
  1,2-di-(5Z,8Z,11Z,14Z)-eicosatetraenoyl-sn-glycerol + ATP = 1,2-di-(5Z,8Z,11Z,14Z)-eicosatetraenoyl-sn-glycero-3-phosphate + ADP + H(+) [RHEA:40351]
  1-hexadecanoyl-2-(5Z,8Z,11Z,14Z-eicosatetraenoyl)-sn-glycerol + ATP = 1-hexadecanoyl-2-(5Z,8Z,11Z,14Z-eicosatetraenoyl)-sn-glycero-3-phosphate + ADP + H(+) [RHEA:40335]
  1-eicosanoyl-2-(5Z,8Z,11Z,14Z)-eicosatetraenoyl-sn-glycerol + ATP = 1-eicosanoyl-2-(5Z,8Z,11Z,14Z)-eicosatetraenoyl-sn-glycero-3-phosphate + ADP + H(+) [RHEA:40331]
  1-(9Z-octadecenoyl)-2-hexadecanoyl-sn-glycerol + ATP = 1-(9Z)-octadecenoyl-2-hexadecanoyl-sn-glycero-3-phosphate + ADP + H(+) [RHEA:43420]
  1,2-ditetradecanoyl-sn-glycerol + ATP = 1,2-ditetradecanoyl-sn-glycero-3-phosphate + ADP + H(+) [RHEA:43444]
  1-octadecanoyl-2-(9Z-octadecenoyl)-sn-glycerol + ATP = 1-octadecanoyl-2-(9Z-octadecenoyl)-sn-glycero-3-phosphate + ADP + H(+) [RHEA:43424]
  1-octadecanoyl-2-(4Z,7Z,10Z,13Z,16Z,19Z-docosahexaenoyl)-sn-glycerol + ATP = 1-octadecanoyl-2-(4Z,7Z,10Z,13Z,16Z,19Z-docosahexaenoyl)-sn-glycero-3-phosphate + ADP + H(+) [RHEA:40359]
